Organism: Mycena chlorophos. Proteins placed by automatic annotation (unreviewed entries).

Sub-pathway: CTP from UDP
Step 2 of 2: CTP synthase (glutamine hydrolyzing) (EC 6.3.4.2). Genes: HMN09_00345100 (A0A8H6WKS0)
  UTP + L-glutamine + ATP + H2O = CTP + L-glutamate + ADP + phosphate + 2 H(+) [RHEA:26426]

Pathway: CTP biosynthesis via de novo pathway (pyrimidine metabolism) in Mycena chlorophos.
